Beta-alanine biosynthesis in Gossypium davidsonii

Class: Amino-acid biosynthesis. Proteins placed by automatic annotation (unreviewed entries).

Other members. Genes: Godav_016072 (A0A7J8RQM4)
